Gramd1a
Organism: Rattus norvegicus (translated from human by orthology)
Evidence: text mining, prediction, high-throughput screens or automatic expansion of pathway diagrams; not curated as such by hand
Identifier: A0A0H2UHS9

Text-mined or predicted regulation:
1. Foxa1 regulates transcription of Gramd1a [ENCODE-proximal, PAZAR, DoRothEA confidence D; PMID 21572391]
2. Transcription factors without a cited paper, each regulates transcription of Gramd1a: A0A8I5ZMQ8, Egr1, Esr1, Hnf4a, Tfap2c [PAZAR, DoRothEA confidence D]; A6HTZ6, A6K4S7, Esr2, Etv4, Hbp1, Hhex, Mbd1, Mbd3, Tcf3, Tfap2a, Zfx, Zhx2 [ReMap, DoRothEA confidence D]; A6IXY6, A6K7B1, Nr3c1 [ENCODE-proximal]; A6JL60, A6KID6, Ep300, Max, Myc, Spi1, Tal1 [ENCODE-distal]; Cebpd [ARACNe-GTEx, HOCOMOCO, ReMap, DoRothEA confidence B]; Ets1 [PAZAR, ReMap, DoRothEA confidence B]; Gata2 [ENCODE-distal, PAZAR, DoRothEA confidence D]; Gata3 [JASPAR, PAZAR, DoRothEA confidence C]; Rara, Rela [ARACNe-GTEx, ReMap, DoRothEA confidence C]; Thap1 [JASPAR, ReMap, DoRothEA confidence C]